Purine nucleoside salvage in Marinobacter persicus

Class: Purine metabolism. Proteins placed by automatic annotation (unreviewed entries).

Member: S-methyl-5'-thioinosine phosphorylase (EC 2.4.2.44). Genes: SAMN05216429_103206 (A0A1I3S7U0)
  S-methyl-5'-thioinosine + phosphate = 5-(methylsulfanyl)-alpha-D-ribose 1-phosphate + hypoxanthine [RHEA:30643]
